farnesylcysteine salvage pathway

Organism: Zea mays CML52
Source: MaizeGDB_E2P2_CML52 E2P2 pathway table (computationally predicted pathway/genome database)

Identifier: PWY-6577
Synonyms: farnesylcysteine detoxification pathway; (E,E)-farnesyl diphosphate biosynthesis II; all trans-farnesyl diphosphate biosynthesis II; farnesylcysteine from farnesylated protein salvage pathway
Pathway class: All-Trans-Farnesyl-PP-Biosynthesis; Detoxification
Evidence in the reference record: computational

Summary (from the reference record of this pathway):
Protein prenylation is an important regulatory modification that can often affect the ability of proteins to interact with membranes or other proteins. Through a series of successive reactions, prenylated proteins typically end up with a C-terminal cysteine residue bearing a farnesylcysteine or geranylgeranylcysteine methyl ester. Therefore, during the process of prenylated protein degradation, S-(2E,6E)-farnesyl-L-cysteine or all-trans-geranylgeranylcysteine are typically released [PMID 17425716, 19969520]. The pathway depicted here shows a way that these isoprenylcysteine compounds can be recycled for further use in the cell while preventing the accumulation of potentially dangerous substances. For instance, free S-(2E,6E)-farnesyl-L-cysteine can cause problems for cells by acting as a competitive inhibitor of regulatory isoprenylcysteine methyltransferases (ICMTs) that modify prenylated proteins [PMID 19969520]. And, 2-trans,-6-trans-farnesol can be toxic at high levels [PMID 10938345]. Meanwhile, (2E,6E)-farnesyl diphosphate is an important compound used for protein prenylation, sterol biosynthesis, and sesquiterpene biosynthesis [PMID 10557276]. Although this pathway has been hypothesized to occur in Arabidopsis thaliana col and other important enzymatic activities associated with the pathway have been detected in Nicotiana tabacum and Ipomoea batatas, there is no direct evidence for all of the enzymes present in the pathway in any one species. It is also unclear what other species this pathway is likely to exist in. Given the widespread occurence of prenylated proteins and biosynthetic pathways that utilize (2E,6E)-farnesyl diphosphate in the plant kingdom, numerous plant species may use this pathway. However, there are alternative mechanisms for metabolizing S-(2E,6E)-farnesyl-L-cysteine and farnesylcysteine methyl esters that depend on the activity of flavin-dependent monooxygenases or cysteine Β-lyases shown to exist in pigs and rats [PMID 8199308, 2318851] which may also exist in some plants. Yeast also certainly generate farnesylated proteins [PMID 1917931], but the fate of S-(2E,6E)-farnesyl-L-cysteine and farnesylcysteine methyl esters in fungi is unknown. Currently, there is no evidence for the existence of this pathway in prokaryotes. Interestingly, blocks in early steps in this pathway can affect biological processes that depend on protein prenylation. For instance, abscisic acid (ABA)-mediated signaling in Arabidopsis thaliana col involves the targeted methylation of the farnesylcysteine residue on prenylated proteins via isoprenylcysteine methyltransferases (ICMTs). Normal ABA signaling is disrupted when mutants with lowered farnesylcysteine lyase activity have elevated levels of free S-(2E,6E)-farnesyl-L-cysteine that acts as a competitive inhibitor of ICMTs [PMID 17425716, 19969520].

Reaction steps:
1. S-(2E,6E)-farnesyl-L-cysteine + dioxygen + H2O => (2E,6E)-farnesal + L-cysteine + hydrogen peroxide (EC 1.8.3.6; RXN-11623)
   no enzyme is linked to this step in the database
2. (2E,6E)-farnesal + NADPH + H+ => (2E,6E)-farnesol + NADP+ (EC 1.1.1.216; FARNESOL-DEHYDROGENASE-RXN)
   no enzyme is linked to this step in the database
3. CTP + (2E,6E)-farnesol => CDP + (2E,6E)-farnesyl phosphate + H+ (EC 2.7.1.216; RXN-11625)
   enzyme: farnesol kinase, encoded by Zm00019ab184940, Zm00019ab355820
4. (2E,6E)-farnesyl phosphate + CTP => (2E,6E)-farnesyl diphosphate + CDP (EC 2.7.4.32; RXN-11626)
   no enzyme is linked to this step in the database

Genes (2): Zm00019ab184940, Zm00019ab355820
